Organism: Legionella hackeliae. Proteins placed by automatic annotation (unreviewed entries).

Sub-pathway: CTP from cytidine
Step 1 of 3: uridine/cytidine kinase (EC 2.7.1.48). Genes: udk (LHA_0720, A0A0A8URT7)
  cytidine + ATP = CMP + ADP + H(+) [RHEA:24674]
  uridine + ATP = UMP + ADP + H(+) [RHEA:16825]

Pathway: CTP biosynthesis via salvage pathway (pyrimidine metabolism) in Legionella hackeliae.
